A KEGG organism pathway
Organism: Phormidium sp. PBR-2020 (Prokaryotes > Bacteria > Cyanobacteriota > Phormidium)
The steps and any description are KEGG's general ones. This genome's genes are matched to them by orthology.

## Reaction sequence 1
1. L-Aspartate => 4-Phospho-L-aspartate. ATP + L-Aspartate <=> ADP + 4-Phospho-L-aspartate (R00480, EC 2.7.2.4). Catalysed by aspartate kinase: JWS08_03900.
2. 4-Phospho-L-aspartate => L-Aspartate 4-semialdehyde. L-Aspartate 4-semialdehyde + Orthophosphate + NADP+ <=> 4-Phospho-L-aspartate + NADPH + H+ (R02291, EC 1.2.1.11). Catalysed by aspartate-semialdehyde dehydrogenase: JWS08_09265.
3. L-Aspartate 4-semialdehyde <=> L-Homoserine. L-Homoserine + NAD+ <=> L-Aspartate 4-semialdehyde + NADH + H+ (R01773, EC 1.1.1.3). Catalysed by homoserine dehydrogenase: JWS08_03305. Alternatively: L-Homoserine + NADP+ <=> L-Aspartate 4-semialdehyde + NADPH + H+ (R01775, EC 1.1.1.3). Catalysed by homoserine dehydrogenase: JWS08_03305.
4. L-Homoserine => O-Phospho-L-homoserine. ATP + L-Homoserine <=> ADP + O-Phospho-L-homoserine (R01771, EC 2.7.1.39). Catalysed by homoserine kinase: JWS08_02055.
5. O-Phospho-L-homoserine => L-Threonine. O-Phospho-L-homoserine + H2O <=> L-Threonine + Orthophosphate (R01466, EC 4.2.3.1). Catalysed by threonine synthase: JWS08_08170, JWS08_20175.

## Reaction sequence 2
1. Glycine + Lipoylprotein <=> [Protein]-S8-aminomethyldihydrolipoyllysine + CO2 (R03425, EC 1.4.4.2). Catalysed by glycine cleavage system P protein (glycine dehydrogenase): gcvP (JWS08_15310).
2. [Protein]-S8-aminomethyldihydrolipoyllysine + Tetrahydrofolate <=> Dihydrolipoylprotein + 5,10-Methylenetetrahydrofolate + Ammonia (R04125, EC 2.1.2.10). Catalysed by glycine cleavage system T protein (aminomethyltransferase): gcvT (JWS08_20215).
3. Dihydrolipoylprotein => Lipoylprotein. Dihydrolipoylprotein + NAD+ <=> Lipoylprotein + NADH + H+ (R03815, EC 1.8.1.4). Catalysed by dihydrolipoyl dehydrogenase: lpdA (JWS08_03660).
4. From the substrate of step 2: Glycine + Tetrahydrofolate => Ammonia + 5,10-Methylenetetrahydrofolate. Glycine + Tetrahydrofolate + NAD+ <=> 5,10-Methylenetetrahydrofolate + Ammonia + CO2 + NADH + H+ (R01221, EC 1.4.1.27). Catalysed by glycine cleavage system P protein (glycine dehydrogenase): gcvP; dihydrolipoyl dehydrogenase: lpdA; glycine cleavage system T protein (aminomethyltransferase): gcvT; glycine cleavage system H protein: gcvH (JWS08_20505).

## Further reactions
- Glycine <=> L-Serine. 5,10-Methylenetetrahydrofolate + Glycine + H2O <=> Tetrahydrofolate + L-Serine (R00945, EC 2.1.2.1). Catalysed by glycine hydroxymethyltransferase: JWS08_21570.
- 3-Phospho-D-glycerate <=> 3-Phosphonooxypyruvate. 3-Phospho-D-glycerate + NAD+ <=> 3-Phosphonooxypyruvate + NADH + H+ (R01513, EC 1.1.1.95). Catalysed by D-3-phosphoglycerate dehydrogenase / 2-oxoglutarate reductase: serA (JWS08_01230).
- Glycine <=> L-2-Amino-3-oxobutanoic acid. Acetyl-CoA + Glycine <=> CoA + L-2-Amino-3-oxobutanoic acid (R00371, EC 2.3.1.29). Catalysed by glycine C-acetyltransferase: JWS08_17535.
- L-Serine => L-Tryptophan. L-Serine + Indoleglycerol phosphate <=> L-Tryptophan + D-Glyceraldehyde 3-phosphate + H2O (R02722, EC 4.2.1.20). Catalysed by tryptophan synthase alpha chain: trpA (JWS08_16150); tryptophan synthase beta chain: trpB (JWS08_04370).
- D-Glycerate => 3-Phospho-D-glycerate. ATP + D-Glycerate <=> ADP + 3-Phospho-D-glycerate (R01514, EC 2.7.1.31). Catalysed by D-glycerate 3-kinase: JWS08_18630.
- 2-Phospho-D-glycerate <=> 3-Phospho-D-glycerate (R01518, EC 5.4.2.12). Catalysed by 2,3-bisphosphoglycerate-independent phosphoglycerate mutase: gpmI (JWS08_08045).

The pathway described above: Glycine, serine and threonine metabolism - Phormidium sp. PBR-2020
KEGG pathway phor00260
Class: Metabolism > Amino acid metabolism

## Modules complete in this genome
- Threonine biosynthesis, aspartate => homoserine => threonine (M00018)
- Glycine cleavage system (M00621)
